AGORA2 Slackia exigua ATCC 700122: Tyrosine metabolism
Organism: Slackia exigua ATCC 700122
3 reactions and 6 genes.

1. 3, 4-Dihydroxyphenylethyleneglycol:NAD+ Oxidoreductase, EC 1.1.1.1
   3,4-Dihydroxymandelaldehyde + H+ + NADH <=> 3,4-Dihydroxyphenylethyleneglycol + NAD+  (cytosol)
   Genes: g.2778.peg.1369

2. Arogenate dehydrogenase (NAD+), EC 1.3.1.43
   L-Arogenate + NAD+ <=> CO2 + NADH + L-tyrosine  (cytosol)
   Genes: 649764.3.118_22.peg

3. Tyrosine Transaminase, EC 2.6.1.1, 2.6.1.5, 2.6.1.57, 2.6.1.9
   2-Oxoglutarate + L-tyrosine <=> 3-(4-hydroxyphenyl)pyruvate + L-glutamate  (cytosol)
   Genes: 649764.3.1065_21.peg or 649764.3.1487_20.peg or 649764.3.525_21.peg or 649764.3.836_16_21.peg or 649764.3.836_16_21.peg

Genes: g.2778.peg.1369, 649764.3.118_22.peg, 649764.3.1065_21.peg, 649764.3.1487_20.peg, 649764.3.525_21.peg, 649764.3.836_16_21.peg